Hyaluronan biosynthesis in Centropus unirufus

Class: Glycan biosynthesis. Proteins placed by automatic annotation (unreviewed entries).

Member: hyaluronan synthase (EC 2.4.1.212). Genes: Has2 (CENUNI_R01658, A0A7K4ZB93)
  [hyaluronan](n) + UDP-N-acetyl-alpha-D-glucosamine = N-acetyl-beta-D-glucosaminyl-(1->4)-[hyaluronan](n) + UDP + H(+) [RHEA:20465]
  N-acetyl-beta-D-glucosaminyl-(1->4)-[hyaluronan](n) + UDP-alpha-D-glucuronate = [hyaluronan](n+1) + UDP + H(+) [RHEA:12528]
